One subsystem of KBase model GCF_000016605.1, a genome-scale metabolic model of Metallosphaera sedula DSM 5348: 3 reactions and 1 gene.
The model file names no subsystems; reactions are grouped by the subsystem or pathway that their identifiers have in BiGG, VMH, KEGG or MetaCyc, so a group may be only a fragment of its pathway.

- 3-Hydroxypropanoyl-CoA <=> H2O + Acrylyl-CoA in the cytosol. 3-Hydroxypropionyl-CoA hydro-lyase (EC 4.2.1.116, 4.2.1.17), encoded by MSED_RS01985.
- L-Aspartate + H+ => CO2 + beta-Alanine in the cytosol. L-aspartate 1-carboxy-lyase (beta-alanine-forming) (EC 4.1.1.11, 4.1.1.15), no gene assigned.
- ATP + beta-Alanine + Pantoate => PPi + AMP + 2 H+ + PAN in the cytosol. (R)-Pantoate:beta-alanine ligase (AMP-forming) (EC 6.3.2.1), no gene assigned.

Subsystem: beta-Alanine metabolism